Transport, Outer Membrane Porin in Pseudacidovorax intermedius NS331
Subsystem of EMBL GEMs Pseudacidovorax intermedius NS331, a genome-scale metabolic model of Pseudacidovorax intermedius NS331. It holds 85 reactions and 5 genes.
The model file names no subsystems; reactions are grouped by the subsystem or pathway that their identifiers have in BiGG, VMH, KEGG or MetaCyc, so a group may be only a fragment of its pathway.

1. 23cAMP transport via diffusion (extracellular to periplasm)
   2',3'-Cyclic AMP [extracellular space] ⇌ 2',3'-Cyclic AMP [periplasm]

2. 23cCMP transport via diffusion (extracellular to periplasm)
   2',3'-Cyclic CMP [extracellular space] ⇌ 2',3'-Cyclic CMP [periplasm]

3. 23cGMP transport via diffusion (extracellular to periplasm)
   2',3'-Cyclic GMP [extracellular space] ⇌ 2',3'-Cyclic GMP [periplasm]

4. 23cUMP transport via diffusion (extracellular to periplasm)
   2',3'-Cyclic UMP [extracellular space] ⇌ 2',3'-Cyclic UMP [periplasm]

5. 3 hydroxyphenylacetic acid transport via diffusion extracellular to periplasm
   3 Hydroxyphenylacetic acid [extracellular space] ⇌ 3 Hydroxyphenylacetic acid [periplasm]
   Genes: WP_058642382.1

6. Acetate transport via diffusion (extracellular to periplasm)
   Acetate [extracellular space] ⇌ Acetate [periplasm]
   Genes: WP_058642883.1 or WP_058643954.1

7. Adenine transport via diffusion (extracellular to periplasm)
   Adenine [extracellular space] ⇌ Adenine [periplasm]

8. Allantoin transport via diffusion (extracellular to periplasm)
   Allantoin [extracellular space] ⇌ Allantoin [periplasm]

9. L-asparagine transport via diffusion (extracellular to periplasm)
   L-Asparagine [extracellular space] ⇌ L-Asparagine [periplasm]

10. Arsenite transport via diffusion (extracellular to periplasm)
   Arsenite [extracellular space] ⇌ Arsenite [periplasm]

11. Butanesulfonate transport via diffusion (extracellular to periplasm)
   Butanesulfonate [extracellular space] ⇌ Butanesulfonate [periplasm]
   Genes: WP_058642883.1 or WP_058643954.1

12. Butyrate transport via diffusion (extracellular to periplasm)
   Butyrate (n-C4:0) [extracellular space] ⇌ Butyrate (n-C4:0) [periplasm]
   Genes: WP_058642883.1 or WP_058643954.1

13. Calcium (Ca+2) transport via diffusion (extracellular to periplasm), EC 3.6.3.8
   Calcium [extracellular space] ⇌ Calcium [periplasm]
   Genes: WP_058642883.1 or WP_058643954.1

14. Cadmium (Cd+2) transport via diffusion (extracellular to periplasm)
   Cadmium [extracellular space] ⇌ Cadmium [periplasm]
   Genes: WP_058642883.1 or WP_058643954.1

15. L-Cysteinylglycine transport via diffusion (extracellular to periplasm)
   Cys-Gly [extracellular space] ⇌ Cys-Gly [periplasm]

16. Chloride (Cl-1) transport via diffusion (extracellular to periplasm)
   Chloride [extracellular space] ⇌ Chloride [periplasm]
   Genes: WP_058642883.1 or WP_058643954.1

17. CO2 transport via diffusion (extracellular to periplasm)
   CO2 [extracellular space] ⇌ CO2 [periplasm]
   Genes: WP_058642883.1 or WP_058643954.1

18. Cobalt (Co+2) transport via diffusion (extracellular to periplasm)
   Co2+ [extracellular space] ⇌ Co2+ [periplasm]
   Genes: WP_058642883.1 or WP_058643954.1

19. Copper (Cu+2) transport via diffusion (extracellular to periplasm)
   Cu2+ [extracellular space] ⇌ Cu2+ [periplasm]
   Genes: WP_058642883.1 or WP_058643954.1

20. Copper (Cu+1) transport via diffusion (extracellular to periplasm)
   Cu+ [extracellular space] ⇌ Cu+ [periplasm]
   Genes: WP_058642883.1 or WP_058643954.1

21. D-Alanine transport via diffusion (extracellular to periplasm)
   D-Alanine [extracellular space] ⇌ D-Alanine [periplasm]

22. D-arabinose transport via diffusion (extracellular to periplasm)
   D Arabinose [extracellular space] ⇌ D Arabinose [periplasm]
   Genes: WP_058642382.1

23. Decanoate transport via diffusion (extracellular to periplasm)
   Decanoate (n-C10:0) [extracellular space] ⇌ Decanoate (n-C10:0) [periplasm]

24. D-lactate transport via diffusion (extracellular to periplasm)
   D-Lactate [extracellular space] ⇌ D-Lactate [periplasm]

25. Ethanesulfonate transport via diffusion (extracellular to periplasm)
   Ethanesulfonate [extracellular space] ⇌ Ethanesulfonate [periplasm]
   Genes: WP_058642883.1 or WP_058643954.1

26. Ethanol transport via diffusion (extracellular to periplasm)
   Ethanol [extracellular space] ⇌ Ethanol [periplasm]
   Genes: WP_058642883.1 or WP_058643954.1

27. Iron (II) transport via diffusion (extracellular to periplasm)
   Fe2+ [extracellular space] ⇌ Fe2+ [periplasm]
   Genes: WP_058642883.1 or WP_058643954.1

28. Iron (III) transport via diffusion (extracellular to periplasm)
   Fe3+ [extracellular space] ⇌ Fe3+ [periplasm]
   Genes: WP_058642883.1 or WP_058643954.1

29. Formate transport via diffusion (extracellular to periplasm)
   Formate [extracellular space] ⇌ Formate [periplasm]
   Genes: WP_058642883.1 or WP_058643954.1

30. Fumarate transport via diffusion (extracellular to periplasm)
   Fumarate [extracellular space] ⇌ Fumarate [periplasm]

31. Glycero-3-phosphocholine transport via diffusion (extracellular to periplasm)
   Sn-Glycero-3-phosphocholine [extracellular space] ⇌ Sn-Glycero-3-phosphocholine [periplasm]

32. Glycero-3-phospho-1-inositol transport via diffusion (extracellular to periplasm)
   Sn-Glycero-3-phospho-1-inositol [extracellular space] ⇌ Sn-Glycero-3-phospho-1-inositol [periplasm]

33. Glycerophosphserine transport via diffusion (extracellular to periplasm)
   Glycerophosphoserine [extracellular space] ⇌ Glycerophosphoserine [periplasm]

34. D-galacturonate transport via diffusion (extracellular to periplasm)
   D-Galacturonate [extracellular space] ⇌ D-Galacturonate [periplasm]
   Genes: WP_058642883.1 or WP_058643954.1

35. D-glucuronat transport via diffusion (extracellular to periplasm)
   D-Glucuronate [extracellular space] ⇌ D-Glucuronate [periplasm]
   Genes: WP_058642883.1 or WP_058643954.1

36. L-glutamine transport via diffusion (extracellular to periplasm)
   L-Glutamine [extracellular space] ⇌ L-Glutamine [periplasm]

37. Glycerol-2-phosphate transport via diffusion (extracellular to periplasm)
   Glycerol 2-phosphate [extracellular space] ⇌ Glycerol 2-phosphate [periplasm]

38. Glycerol transport via diffusion (extracellular to periplasm)
   Glycerol [extracellular space] ⇌ Glycerol [periplasm]
   Genes: WP_058642883.1 or WP_058643954.1

39. Guanosine transport via diffusion (extracellular to periplasm)
   Guanosine [extracellular space] ⇌ Guanosine [periplasm]

40. Glutathione transport via diffusion (extracellular to periplasm)
   Reduced glutathione [extracellular space] ⇌ Reduced glutathione [periplasm]

41. H2O transport via diffusion (extracellular to periplasm)
   H2O [extracellular space] ⇌ H2O [periplasm]
   Genes: WP_058641961.1 or WP_058642883.1 or WP_058643954.1 or WP_058644377.1 (can also be spontaneous)

42. Hydrogen transport via diffusion (extracellular to periplasm)
   H2 [extracellular space] ⇌ H2 [periplasm]
   Genes: WP_058642883.1 or WP_058643954.1

43. L-histidine transport via diffusion (extracellular to periplasm)
   L-Histidine [extracellular space] ⇌ L-Histidine [periplasm]

44. Proton transport via diffusion (extracellular to periplasm)
   H+ [extracellular space] ⇌ H+ [periplasm]
   Genes: WP_058642883.1 or WP_058643954.1

45. Hypoxanthine transport via diffusion (extracellular to periplasm)
   Hypoxanthine [extracellular space] ⇌ Hypoxanthine [periplasm]
   Genes: WP_058642883.1 or WP_058643954.1

46. L-isoleucine transport via diffusion (extracellular to periplasm)
   L-Isoleucine [extracellular space] ⇌ L-Isoleucine [periplasm]
   Genes: WP_058642883.1 or WP_058643954.1

47. Isethionate transport via diffusion (extracellular to periplasm)
   Isethionic acid [extracellular space] ⇌ Isethionic acid [periplasm]
   Genes: WP_058642883.1 or WP_058643954.1

48. Potassium transport via diffusion (extracellular to periplasm)
   Potassium [extracellular space] ⇌ Potassium [periplasm]
   Genes: WP_058642883.1 or WP_058643954.1

49. L-leucine transport via diffusion (extracellular to periplasm)
   L-Leucine [extracellular space] ⇌ L-Leucine [periplasm]
   Genes: WP_058642883.1 or WP_058643954.1

50. L-lactate transport via diffusion (extracellular to periplasm)
   L-Lactate [extracellular space] ⇌ L-Lactate [periplasm]

51. L-lysine transport via diffusion (extracellular to periplasm)
   L-Lysine [extracellular space] ⇌ L-Lysine [periplasm]
   Genes: WP_058642883.1 or WP_058643954.1

52. D-Malate transport via diffusion (extracellular to periplasm)
   D-Malate [extracellular space] ⇌ D-Malate [periplasm]

53. Methanol transport via diffusion (extracellular to periplasm)
   Methanol [extracellular space] ⇌ Methanol [periplasm]
   Genes: WP_058642883.1 or WP_058643954.1

54. Magnesium (Mg+2) transport via diffusion (extracellular to periplasm)
   Magnesium [extracellular space] ⇌ Magnesium [periplasm]
   Genes: WP_058642883.1 or WP_058643954.1

55. Manganese (Mn+2) transport via diffusion (extracellular to periplasm)
   Mn2+ [extracellular space] ⇌ Mn2+ [periplasm]
   Genes: WP_058642883.1 or WP_058643954.1

56. Molybdate transport via diffusion (extracellular to periplasm)
   Molybdate [extracellular space] ⇌ Molybdate [periplasm]
   Genes: WP_058642883.1 or WP_058643954.1

57. Methanesulfonate transport via diffusion (extracellular to periplasm)
   Methanesulfonate [extracellular space] ⇌ Methanesulfonate [periplasm]
   Genes: WP_058642883.1 or WP_058643954.1

58. Sodium transport via diffusion (extracellular to periplasm)
   Sodium [extracellular space] ⇌ Sodium [periplasm]
   Genes: WP_058642883.1 or WP_058643954.1

59. Ammonia transport via diffusion (extracellular to periplasm)
   Ammonium [extracellular space] ⇌ Ammonium [periplasm]
   Genes: WP_058642883.1 or WP_058643954.1 (can also be spontaneous)

60. Nickel transport via diffusion (extracellular to periplasm)
   Nickel [extracellular space] ⇌ Nickel [periplasm]
   Genes: WP_058642883.1 or WP_058643954.1

61. Nitrite transport via diffusion (extracellular to periplasm)
   Nitrite [extracellular space] ⇌ Nitrite [periplasm]
   Genes: WP_058642883.1 or WP_058643954.1

62. Nitrate transport via diffusion (extracellular to periplasm)
   Nitrate [extracellular space] ⇌ Nitrate [periplasm]
   Genes: WP_058642883.1 or WP_058643954.1

63. Oxaloacetate transport via diffusion extracellular to periplasm, EC 5.3.2.2
   Oxaloacetate [extracellular space] ⇌ Oxaloacetate [periplasm]

64. Octanoate transport via diffusion (extracellular to periplasm)
   Octanoate (n-C8:0) [extracellular space] ⇌ Octanoate (n-C8:0) [periplasm]

65. Orotate transport via diffusion (extracellular to periplasm)
   Orotate [extracellular space] ⇌ Orotate [periplasm]

66. Phosphate transport via diffusion (extracellular to periplasm)
   Phosphate [extracellular space] ⇌ Phosphate [periplasm]
   Genes: WP_058642883.1 or WP_058643954.1

67. Propionate transport via diffusion
   Propionate (n-C3:0) [extracellular space] ⇌ Propionate (n-C3:0) [periplasm]
   Genes: WP_058642883.1 or WP_058643954.1

68. L-Prolinylglycine transport via diffusion (extracellular to periplasm)
   L-Prolinylglycine [extracellular space] ⇌ L-Prolinylglycine [periplasm]

69. Putrescine transport via diffusion (extracellular to periplasm)
   Putrescine [extracellular space] ⇌ Putrescine [periplasm]

70. Pyruvate transport via diffusion (extracellular to periplasm)
   Pyruvate [extracellular space] ⇌ Pyruvate [periplasm]
   Genes: WP_058642883.1 or WP_058643954.1

71. Ribose transport via diffusion (extracellular to periplasm)
   D-Ribose [extracellular space] ⇌ D-Ribose [periplasm]

72. Sulfite transport via diffusion (extracellular to periplasm)
   Sulfite [extracellular space] ⇌ Sulfite [periplasm]
   Genes: WP_058642883.1 or WP_058643954.1

73. Sulfate transport via diffusion (extracellular to periplasm)
   Sulfate [extracellular space] ⇌ Sulfate [periplasm]
   Genes: WP_058642883.1 or WP_058643954.1

74. Succinate transport via diffusion (extracellular to periplasm)
   Succinate [extracellular space] ⇌ Succinate [periplasm]

75. Sulfoaceate transport via diffusion (extracellular to periplasm)
   Sulfoacetate [extracellular space] ⇌ Sulfoacetate [periplasm]
   Genes: WP_058642883.1 or WP_058643954.1

76. D-tartrate transport via diffusion (extracellular to periplasm)
   D-tartrate [extracellular space] ⇌ D-tartrate [periplasm]

77. Taurine transport via diffusion (extracellular to periplasm)
   Taurine [extracellular space] ⇌ Taurine [periplasm]
   Genes: WP_058642883.1 or WP_058643954.1

78. L-threonine transport via diffusion (extracellular to periplasm)
   L-Threonine [extracellular space] ⇌ L-Threonine [periplasm]

79. Thiosulfate transport via diffusion (extracellular to periplasm)
   Thiosulfate [extracellular space] ⇌ Thiosulfate [periplasm]
   Genes: WP_058642883.1 or WP_058643954.1

80. UMP transport via diffusion (extracellular to periplasm)
   UMP [extracellular space] ⇌ UMP [periplasm]

81. Uracil transport via diffusion (extracellular to periplasm)
   Uracil [extracellular space] ⇌ Uracil [periplasm]

82. Urea transport via diffusion (extracellular to periplasm)
   Urea [extracellular space] ⇌ Urea [periplasm]

83. L-valine transport via diffusion (extracellular to periplasm)
   L-Valine [extracellular space] ⇌ L-Valine [periplasm]
   Genes: WP_058642883.1 or WP_058643954.1

84. L-xylulose transport via diffusion (extracellular to periplasm)
   L-Xylulose [extracellular space] ⇌ L-Xylulose [periplasm]

85. Zinc (Zn+2) transport via diffusion (extracellular to periplasm)
   Zinc [extracellular space] ⇌ Zinc [periplasm]
   Genes: WP_058642883.1 or WP_058643954.1

Genes: WP_058642382.1, WP_058642883.1, WP_058643954.1, WP_058641961.1, WP_058644377.1